MapMan bin: Amino acid metabolism > biosynthesis > aspartate family > aspartate-derived amino acids > methionine > salvage pathway > methylthioribose-1-phosphate isomerase (MTI)
Species: Daucus carota
Database: MapMan bin assignment (PLAZA 5.0)
Identifier: 4.1.2.2.6.4.3
Parent bin: Amino acid metabolism > biosynthesis > aspartate family > aspartate-derived amino acids > methionine > salvage pathway

Genes assigned to this bin (3):
- DCAR_031912
- DCAR_024760
- DCAR_024757
